Pyrimidine catabolism in Ornithinibacillus californiensis DSM 16628
Subsystem of EMBL GEMs Ornithinibacillus californiensis DSM 16628, a genome-scale metabolic model of Ornithinibacillus californiensis DSM 16628. It holds 3 reactions and 2 genes.
The model file names no subsystems; reactions are grouped by the subsystem or pathway that their identifiers have in BiGG, VMH, KEGG or MetaCyc, so a group may be only a fragment of its pathway.

reaction | equation | compartment | EC | gene rule | PMID
DHPM1: Dihydropyrimidinase (5,6-dihydrouracil) | 5,6-dihydrouracil + H2O -> H+ + N-Carbamoyl-beta-alanine | cytosol | 3.5.2.2 | WP_047983219.1 | -
UPPN: B-ureidopropionase | 2 H+ + H2O + N-Carbamoyl-beta-alanine -> Beta-Alanine + CO2 + Ammonium | cytosol | 3.5.1.6 | WP_047983328.1 | -
DURAD: Dihydrouracil dehydrogenase (NADP) | 5,6-dihydrouracil + NADP+ <-> H+ + NADPH + Uracil | cytosol | 1.3.1.2 | - | -

Genes: WP_047983219.1, WP_047983328.1